volatile benzenoid biosynthesis I (ester formation)

Organism: Vitis vinifera
Source: GrapeCyc enzyme list, placed on PMN pathways by enzyme name (computationally predicted pathway/genome database)

Identifier: PWY-4203
Pathway class: Volatile Benzenoid Biosynthesis
Evidence in the reference record: author statement, experimental
References: PMID 15326281, 12732318, 9489012, 14617060, 12226525

Summary (from the reference record of this pathway):
General information: A broad variety of volatile ester compounds have been found to constitute components of complex cocktails in numerous plants emitted to serve in both reproductive and vegetative processes. More than 1.000 low-molecular-weight organic compounds have been identified to date [PMID 15326281], most of them components of floral scents. The flower volatiles function as pollinator attractants but may also be involved in defense mechanism, such as airborne signals to attract natural predators of herbivores [PMID 12732318], to directly repel herbivores or to activate defense-related genes in neighboring plants or healthy tissue in infected plants. Methylbenzoate, methylsalicylate, benzylbenzoate and benzylacetate are found and investigated in floral scents of Clarkia breweri and Arabidopsis thaliana. Together with cinnamoic esters, terpenoids, fatty acid derivatives, C5-branched compounds, and various nitrogen and sulfur containing compounds [PMID 15326281] benzenoid esters form the core of physiologically active volatiles in plants. Certain volatiles such as methylsalicylate and methyl jasmonate (jasmonic acid biosynthesis) are also thought to be involved in cell-to-cell signaling. Special information: The acetyl CoA:acetyl alcohol acetyltransferase (BEAT) catalyzes the formation of benzylacetate in Clarkia breweri which represents 20 to 40% of the total scent output of this plant. Two other major volatiles benzylbenzoate and methylsalicylate account for 5% each of the scent [PMID 9489012]. In Arabidopsis thaliana the emission of methylsalicylate and methylbenzoate has been observed as a response to biotic and abiotic stress. The enzyme(s) catalyzing those reactions SAMT (salicylic acid methyltransferase) and BAMT (benzoic acid methyltransferase) - together with the THeobromine synthase termed as SABATH family - represent a structural related group with no significant sequence similarity to other methyltransferases. The Arabidopsis thaliana gene AtBSMT1 and its ortholog in Arabidopsis lyrata (AlBSMT1) can use both substrates (salicylic acid, benzoic acid) but express different substrate affinities [PMID 14617060]. Benzoyl-coenzyme A (CoA):benzyl alcohol benzoyl transferase (BEBT) identified from Clarkia breweri catalyzes the formation of benzylbenzoate (a major volatile) with a broader substrate specificity towards other alcohols and acetyl CoAs. Interestingly, the most similar protein to BEBT found in Arabidopsis does not accept benzoyl CoA but catalyzes the formation of cis-3-hexen-1-yl acetate, another green-leaf volatile using acetyl CoA as substrate [PMID 12226525].

Steps:
1. benzyl alcohol + acetyl-CoA => benzyl acetate + coenzyme A (EC 2.3.1.224; RXN-6762)
   no enzyme is linked to this step in the database
2. benzyl alcohol + benzoyl-CoA => benzyl benzoate + coenzyme A (EC 2.3.1.196; RXN-6724)
   enzyme: benzoyl-CoA:benzyl alcohol benzoyltransferase, encoded by Vitvi09g04497, Vitvi02g01113, Vitvi02g01118, Vitvi02g01121, Vitvi02g01126, Vitvi02g01237, Vitvi02g01241, Vitvi14g00957, Vitvi16g00028, Vitvi02g04345, Vitvi02g04347, Vitvi02g04350, Vitvi02g04351, Vitvi02g04353, Vitvi02g04354, Vitvi02g04386, Vitvi02g04388, Vitvi02g04390
3. S-adenosyl-L-methionine + salicylate => methylsalicylate + S-adenosyl-L-homocysteine (EC 2.1.1.274; RXN-6723)
   enzyme: salicylate 1-O-methyltransferase, encoded by Vitvi04g02111, Vitvi04g02114, Vitvi04g02116, Vitvi04g02117, Vitvi04g02122, Vitvi04g02123, Vitvi04g02125, Vitvi04g04351, Vitvi04g04354, Vitvi04g04355, Vitvi04g04356, Vitvi04g04357, Vitvi04g04358, Vitvi04g01338, Vitvi04g01339, Vitvi04g01342, Vitvi03g00299, Vitvi03g00300
4. S-adenosyl-L-methionine + benzoate => methyl benzoate + S-adenosyl-L-homocysteine (EC 2.1.1.273; RXN-6722)
   enzyme: S-adenosyl-L-methionine:benzoic acid carboxymethyltransferase, encoded by Vitvi04g04355, Vitvi04g04356, Vitvi04g01338, Vitvi04g01342, Vitvi03g00299, Vitvi03g00300

Genes (36): Vitvi09g04497, Vitvi02g01113, Vitvi02g01118, Vitvi02g01121, Vitvi02g01126, Vitvi02g01237, Vitvi02g01241, Vitvi14g00957, Vitvi16g00028, Vitvi02g04345, Vitvi02g04347, Vitvi02g04350, Vitvi02g04351, Vitvi02g04353, Vitvi02g04354, Vitvi02g04386, Vitvi02g04388, Vitvi02g04390, Vitvi04g02111, Vitvi04g02114, Vitvi04g02116, Vitvi04g02117, Vitvi04g02122, Vitvi04g02123, Vitvi04g02125, Vitvi04g04351, Vitvi04g04354, Vitvi04g04355, Vitvi04g04356, Vitvi04g04357, Vitvi04g04358, Vitvi04g01338, Vitvi04g01339, Vitvi04g01342, Vitvi03g00299, Vitvi03g00300
